# Coenzyme metabolism > tetrahydrofolate metabolism > p-aminobenzoate biosynthesis > aminodeoxychorismate synthase

Organism: Manihot esculenta
Source: MapMan bin assignment (MapMan store resource 540)

Genes assigned to this bin (1):
- LOC110619306 (aminodeoxychorismate synthase, chloroplastic)

Identifier: 7.5.1.1
Parent bin: Coenzyme metabolism > tetrahydrofolate metabolism > p-aminobenzoate biosynthesis
